DTDP-L-rhamnose biosynthesis in Anaerocolumna chitinilytica

Class: Carbohydrate biosynthesis. Proteins placed by automatic annotation (unreviewed entries).

Member: dTDP-4-dehydrorhamnose 3,5-epimerase (EC 5.1.3.13). Genes: bsdcttw_39380 (A0A7I8DT57)
  dTDP-4-dehydro-6-deoxy-alpha-D-glucose = dTDP-4-dehydro-beta-L-rhamnose [RHEA:16969]
Other members. Genes: bsdcttw_39370 (A0A7I8DX92), bsdcttw_49210 (A0A7M3SBB3)
